Organism: Dyella monticola. Proteins placed by automatic annotation (unreviewed entries).

Sub-pathway: CDP-diacylglycerol from sn-glycerol 3-phosphate
Step 1 of 3: glycerol-3-phosphate 1-O-acyltransferase (EC 2.3.1.15). Genes: plsB (DWU98_20075, A0A370WSC1)
  sn-glycerol 3-phosphate + an acyl-CoA = a 1-acyl-sn-glycero-3-phosphate + CoA [RHEA:15325]
Step 3 of 3: phosphatidate cytidylyltransferase (EC 2.7.7.41). Genes: DWU98_11940 (A0A370WYK4)
  a 1,2-diacyl-sn-glycero-3-phosphate + CTP + H(+) = a CDP-1,2-diacyl-sn-glycerol + diphosphate [RHEA:16229]

Pathway: CDP-diacylglycerol biosynthesis (phospholipid metabolism) in Dyella monticola.
